Pathway: Cobalamin transport and metabolism - Stigmatella aurantiaca
KEGG pathway sur04980
Organism: Stigmatella aurantiaca (Prokaryotes > Bacteria > Myxococcota > Stigmatella)
The steps and any description are KEGG's general ones. This genome's genes are matched to them by orthology.
Class: Organismal Systems > Digestive system

[Interactions and regulation (reference wiring, genes placed by orthology)]
* STAUR_6607 [MMAB] activates Cob(II)alamin by binding.
* Cobamide coenzyme activates mutA/mutB.
* Cobamide coenzyme binds STAUR_6824 [MMAA].
* STAUR_6824 [MMAA] binds mutA/mutB.

[Genes]
* STAUR_6607: ATP:cob(I)alamin adenosyltransferase [K00798; EC 2.5.1.17]
* STAUR_6824: LAO/AO transport system ATPase [K07588; EC 3.6.5.-]
* mutA (STAUR_6822): Methylmalonyl-CoA mutase, beta subunit [K01847; EC 5.4.99.2]
* mutB (STAUR_6823): Methylmalonyl-CoA mutase, alpha subunit [K01847; EC 5.4.99.2]
* metH (STAUR_2788): Methionine synthase (B12-dependent) [K00548; EC 2.1.1.13]
